# Fatty acid biosynthesis - Giardia lamblia
KEGG pathway gla00061
Organism: Giardia lamblia (Eukaryotes > Protists > Metamonada > Diplomonads)
Derived from the reference map by orthology, which does not show that the pathway is active here.
Only part of this genome's gene assignments is listed here.
Class: Metabolism > Lipid metabolism

[Reactions]
- Hexadecanoic acid => Palmitoyl-CoA. ATP + Hexadecanoic acid + CoA <=> AMP + Palmitoyl-CoA + Diphosphate (R01280, EC 6.2.1.3). Catalysed by long-chain-fatty-acid---CoA ligase: GL50803_00113892, GL50803_0030476, GL50803_009062.
- Long-chain fatty acid => Long-chain acyl-CoA. ATP + Long-chain fatty acid + CoA <=> AMP + Diphosphate + Long-chain acyl-CoA (R00390, EC 6.2.1.3). Catalysed by long-chain-fatty-acid---CoA ligase: GL50803_00113892, GL50803_0030476, GL50803_009062.

[Modules complete in this genome]
- beta-Oxidation, acyl-CoA synthesis (M00086)
